Methylglyoxal degradation in Ramazzottius varieornatus

Class: Secondary metabolite metabolism. Proteins placed by automatic annotation (unreviewed entries).

Sub-pathway: (R)-lactate from methylglyoxal
Step 1 of 2: lactoylglutathione lyase (EC 4.4.1.5). Genes: RvY_14308 (RvY_14308-1, A0A1D1VQW6), RvY_14308 (RvY_14308-3, A0A1D1VSK2)
  (R)-S-lactoylglutathione = methylglyoxal + glutathione [RHEA:19069]
